# Biosynthesis of unsaturated fatty acids - Microbulbifer hydrolyticus
KEGG pathway mhyd01040
Organism: Microbulbifer hydrolyticus (Prokaryotes > Bacteria > other Gammaproteobacteria > Microbulbifer)
Derived from the reference map by orthology, which does not show that the pathway is active here.
Class: Metabolism > Lipid metabolism

## Reactions
* Palmitoyl-CoA => Hexadecanoic acid. Palmitoyl-CoA + H2O <=> CoA + Hexadecanoic acid (R01274, EC 3.1.2.2, 3.1.2.20, 3.1.2.-). Catalysed by acyl-CoA thioesterase I: GTQ55_05580; acyl-CoA thioesterase II: GTQ55_08705; acyl-CoA thioesterase: GTQ55_00300.
* Stearoyl-CoA => Oleoyl-CoA. Stearoyl-CoA + 2 Ferrocytochrome b5 + Oxygen + 2 H+ <=> Oleoyl-CoA + 2 Ferricytochrome b5 + 2 H2O (R02222, EC 1.14.19.1). Catalysed by stearoyl-CoA desaturase (Delta-9 desaturase): GTQ55_13035.
* Palmitoyl-CoA => Palmitoleoyl-CoA. Palmitoyl-CoA + 2 Ferrocytochrome b5 + Oxygen + 2 H+ <=> Palmitoleoyl-CoA + 2 Ferricytochrome b5 + 2 H2O (R12173, EC 1.14.19.1). Catalysed by stearoyl-CoA desaturase (Delta-9 desaturase): GTQ55_13035.

## Compounds on the reference map, across all species
Palmitoyl-CoA; Arachidonate; Hexadecanoic acid; Stearoyl-CoA; Oleoyl-CoA; (9Z)-Octadecenoic acid; Oleoyl-[acyl-carrier protein]; Octadecanoic acid; Linoleate; Eicosanoyl-CoA; Linoleoyl-CoA; Arachidonyl-CoA; gamma-Linolenoyl-CoA; Dihomo-gamma-linolenate; 8,11,14-Eicosatrienoyl-CoA; Octadecanoyl-[acyl-carrier protein]; Hexadecanoyl-[acp]; Icosanoic acid; (6Z,9Z,12Z)-Octadecatrienoic acid; (9Z,12Z,15Z)-Octadecatrienoic acid; (5Z,8Z,11Z,14Z,17Z)-Icosapentaenoic acid; (4Z,7Z,10Z,13Z,16Z,19Z)-Docosahexaenoic acid; Docosanoic acid; Erucic acid; Tetracosanoic acid; (15Z)-Tetracosenoic acid; Linoleoyl-[acyl-carrier protein]; alpha-Linolenoyl-ACP; (9Z,12Z,15Z)-Octadecatrienoyl-CoA; (6Z,9Z,12Z,15Z)-Octadecatetraenoyl-CoA; (8Z,11Z,14Z,17Z)-Icosatetraenoyl-CoA; (5Z,8Z,11Z,14Z,17Z)-Icosapentaenoyl-CoA; (7Z,10Z,13Z,16Z,19Z)-Docosapentaenoyl-CoA; (9Z,12Z,15Z,18Z,21Z)-Tetracosapentaenoyl-CoA; (6Z,9Z,12Z,15Z,18Z,21Z)-Tetracosahexaenoyl-CoA; (4Z,7Z,10Z,13Z,16Z,19Z)-Docosahexaenoyl-CoA; (7Z,10Z,13Z,16Z)-Docosatetraenoyl-CoA; (9Z,12Z,15Z,18Z)-Tetracosatetraenoyl-CoA; (6Z,9Z,12Z,15Z,18Z)-Tetracosapentaenoyl-CoA; (4Z,7Z,10Z,13Z,16Z)-Docosapentaenoyl-CoA; (11Z,14Z,17Z)-Icosatrienoyl-CoA; (11Z,14Z)-Icosadienoyl-CoA; (7Z,10Z,13Z,16Z,19Z)-Docosapentaenoic acid; Icosatrienoic acid; Icosadienoic acid; Icosenoic acid; Adrenic acid; Docosanoyl-CoA; Tetracosanoyl-CoA; Icosenoyl-CoA; Docosenoyl-CoA; Tetracosenoyl-CoA; (13Z,16Z)-Docosadienoic acid; (13Z,16Z)-Docosadienoyl-CoA; Ximenoyl-CoA; Palmitoleoyl-CoA; Cerotoyl-CoA; Montanoyl-CoA; (6Z,9Z)-Octadecadienoyl-CoA; (8Z,11Z)-Icosadienoyl-CoA; (5Z,8Z,11Z)-Icosatrienoyl-CoA; (7Z,10Z,13Z)-Docosatrienoyl-CoA; Sapienoyl-CoA; cis-Vaccenoyl-CoA; Paullinoyl-CoA; (11Z,14Z,17Z,20Z,23Z)-Hexacosapentaenoyl-CoA; (13Z,16Z,19Z,22Z,25Z)-Octacosapentaenoyl-CoA; (8Z,11Z,14Z,17Z,20Z,23Z)-Hexacosahexaenoyl-CoA; (10Z,13Z,16Z,19Z,22Z,25Z)-Octacosahexaenoyl-CoA; (11Z,14Z,17Z,20Z)-Hexacosatetraenoyl-CoA; (13Z,16Z,19Z,22Z)-Octacosatetraenoyl-CoA; (8Z,11Z,14Z,17Z,20Z)-Hexacosapentaenoyl-CoA; (10Z,13Z,16Z,19Z,22Z)-Octacosapentaenoyl-CoA; (6Z,9Z)-Hexadecadienoyl-CoA
